EMBL GEMs Isoptericola dokdonensis DS 3: Cell Envelope Biosynthesis
Organism: Isoptericola dokdonensis DS 3
95 reactions and 32 genes.
The model file names no subsystems; reactions are grouped by the subsystem or pathway that their identifiers have in BiGG, VMH, KEGG or MetaCyc, so a group may be only a fragment of its pathway.

reaction | equation | compartment | EC | gene rule | PMID
3OAR40: 3-oxoacyl-[acyl-carrier-protein] reductase (n-C4:0) | Acetoacetyl-ACP + H+ + NADPH <-> (3R)-3-Hydroxyacyl-[acyl-carrier protein] + NADP+ | cytosol | 1.1.1.100 | WP_068200681.1 or WP_068201532.1 or WP_068204899.1 | -
3HAD40: 3-hydroxyacyl-[acyl-carrier-protein] dehydratase (n-C4:0) | (3R)-3-Hydroxyacyl-[acyl-carrier protein] -> But-2-enoyl-[acyl-carrier protein] + H2O | cytosol | 4.2.1.58 | - | -
EAR40x: Enoyl-[acyl-carrier-protein] reductase (NADH) (n-C4:0) | But-2-enoyl-[acyl-carrier protein] + H+ + NADH -> Butyryl-ACP (n-C4:0ACP) + NAD+ | cytosol | 2.3.1.- | - | -
3OAS60: 3-oxoacyl-[acyl-carrier-protein] synthase (n-C6:0) | Butyryl-ACP (n-C4:0ACP) + H+ + Malonyl-[acyl-carrier protein] -> 3-Oxohexanoyl-[acyl-carrier protein] + Acyl carrier protein + CO2 | cytosol | 2.3.1.86 | WP_068200642.1 | -
3OAR60: 3-oxoacyl-[acyl-carrier-protein] reductase (n-C6:0) | 3-Oxohexanoyl-[acyl-carrier protein] + H+ + NADPH <-> (R)-3-Hydroxyhexanoyl-[acyl-carrier protein] + NADP+ | cytosol | 2.3.1.86 | WP_068200681.1 or WP_068201532.1 or WP_068204899.1 | -
3HAD60: 3-hydroxyacyl-[acyl-carrier-protein] dehydratase (n-C6:0) | (R)-3-Hydroxyhexanoyl-[acyl-carrier protein] -> H2O + Trans-Hex-2-enoyl-[acyl-carrier protein] | cytosol | 4.2.1.59 | - | -
EAR60x: Enoyl-[acyl-carrier-protein] reductase (NADH) (n-C6:0) | H+ + NADH + Trans-Hex-2-enoyl-[acyl-carrier protein] -> Hexanoyl-ACP (n-C6:0ACP) + NAD+ | cytosol | 2.3.1.- | - | -
3OAS80: 3-oxoacyl-[acyl-carrier-protein] synthase (n-C8:0) | H+ + Hexanoyl-ACP (n-C6:0ACP) + Malonyl-[acyl-carrier protein] -> 3-Oxooctanoyl-[acyl-carrier protein] + Acyl carrier protein + CO2 | cytosol | 2.3.1.86 | WP_068200642.1 | -
3OAR80: 3-oxoacyl-[acyl-carrier-protein] reductase (n-C8:0) | 3-Oxooctanoyl-[acyl-carrier protein] + H+ + NADPH <-> (R)-3-Hydroxyoctanoyl-[acyl-carrier protein] + NADP+ | cytosol | 2.3.1.86 | WP_068200681.1 or WP_068201532.1 or WP_068204899.1 | -
AACPS1: Acyl-[acyl-carrier-protein] synthetase (n-C14:0) | Acyl carrier protein + ATP + Tetradecanoate (n-C14:0) -> AMP + Myristoyl-ACP (n-C14:0ACP) + Diphosphate | cytosol | 6.2.1.20 | WP_068200803.1 | -
3OAS160: 3-oxoacyl-[acyl-carrier-protein] synthase (n-C16:0) | H+ + Malonyl-[acyl-carrier protein] + Myristoyl-ACP (n-C14:0ACP) -> 3-Oxohexadecanoyl-[acyl-carrier protein] + Acyl carrier protein + CO2 | cytosol | 2.3.1.86 | WP_068200642.1 | -
3OAR160: 3-oxoacyl-[acyl-carrier-protein] reductase (n-C16:0) | 3-Oxohexadecanoyl-[acyl-carrier protein] + H+ + NADPH <-> R-3-hydroxypalmitoyl-[acyl-carrier protein] + NADP+ | cytosol | 2.3.1.86 | WP_068200681.1 or WP_068201532.1 or WP_068204899.1 | -
3HAD160: 3-hydroxyacyl-[acyl-carrier-protein] dehydratase (n-C16:0) | R-3-hydroxypalmitoyl-[acyl-carrier protein] -> H2O + Trans-Hexadec-2-enoyl-[acyl-carrier protein] | cytosol | 4.2.1.59 | - | -
EAR160x: Enoyl-[acyl-carrier-protein] reductase (NADH) (n-C16:0) | H+ + NADH + Trans-Hexadec-2-enoyl-[acyl-carrier protein] -> NAD+ + Palmitoyl-ACP (n-C16:0ACP) | cytosol | 1.3.1.9 | - | -
3OAS180: 3-oxoacyl-[acyl-carrier-protein] synthase (n-C18:0) | H+ + Malonyl-[acyl-carrier protein] + Palmitoyl-ACP (n-C16:0ACP) -> 3-Oxooctadecanoyl-[acyl-carrier protein] + Acyl carrier protein + CO2 | cytosol | 2.3.1.41 | WP_068200642.1 | -
3OAR180: 3-oxoacyl-[acyl-carrier-protein] reductase (n-C18:0) | 3-Oxooctadecanoyl-[acyl-carrier protein] + H+ + NADPH <-> (R)-3-Hydroxyoctadecanoyl-[acyl-carrier protein] + NADP+ | cytosol | 1.1.1.100 | WP_068200681.1 or WP_068201532.1 or WP_068204899.1 | -
3HAD180: 3-hydroxyacyl-[acyl-carrier-protein] dehydratase (n-C18:0) | (R)-3-Hydroxyoctadecanoyl-[acyl-carrier protein] -> H2O + Trans-octadec-2-enoyl-[acyl-carrier protein] | cytosol | 4.2.1.61 | - | -
EAR180x: Enoyl-[acyl-carrier-protein] reductase (NADH) (n-C18:0) | H+ + NADH + Trans-octadec-2-enoyl-[acyl-carrier protein] -> NAD+ + Octadecanoyl-ACP (n-C18:0ACP) | cytosol | 1.3.1.9 | - | -
AACPS2: Acyl-[acyl-carrier-protein] synthetase  (n-C14:1) | Acyl carrier protein + ATP + Tetradecenoate (n-C14:1) -> AMP + Diphosphate + Cis-tetradec-7-enoyl-[acyl-carrier protein] (n-C14:1) | cytosol | 6.2.1.20 | WP_068200803.1 | -
3OAS161: 3-oxoacyl-[acyl-carrier-protein] synthase (n-C16:1) | H+ + Malonyl-[acyl-carrier protein] + Cis-tetradec-7-enoyl-[acyl-carrier protein] (n-C14:1) -> 3-oxo-cis-palm-9-eoyl-[acyl-carrier protein] + Acyl carrier protein + CO2 | cytosol | 2.3.1.41 | WP_068200642.1 | -
3OAR161: 3-oxoacyl-[acyl-carrier-protein] reductase (n-C16:1) | 3-oxo-cis-palm-9-eoyl-[acyl-carrier protein] + H+ + NADPH -> (R)-3-hydroxy-cis-palm-9-eoyl-[acyl-carrier protein] + NADP+ | cytosol | 1.1.1.100 | WP_068200681.1 or WP_068201532.1 or WP_068204899.1 | -
3HAD161: 3-hydroxyacyl-[acyl-carrier-protein] dehydratase (n-C16:1) | (R)-3-hydroxy-cis-palm-9-eoyl-[acyl-carrier protein] -> H2O + Trans-3-cis-9-palmitoleoyl-[acyl-carrier protein] | cytosol | 4.2.1.61 | - | -
EAR161x: Enoyl-[acyl-carrier-protein] reductase (NADH) (n-C16:1) | H+ + NADH + Trans-3-cis-9-palmitoleoyl-[acyl-carrier protein] -> Cis-hexadec-9-enoyl-[acyl-carrier protein] (n-C16:1) + NAD+ | cytosol | 1.3.1.9 | - | -
3OAS181: 3-oxoacyl-[acyl-carrier-protein] synthase (n-C18:1) | H+ + Cis-hexadec-9-enoyl-[acyl-carrier protein] (n-C16:1) + Malonyl-[acyl-carrier protein] -> 3-oxo-cis-vacc-11-enoyl-[acyl-carrier protein] + Acyl carrier protein + CO2 | cytosol | 2.3.1.179 | WP_068200642.1 | -
3OAR181: 3-oxoacyl-[acyl-carrier-protein] reductase (n-C18:1) | 3-oxo-cis-vacc-11-enoyl-[acyl-carrier protein] + H+ + NADPH -> (R)-3-hydroxy-cis-vacc-11-enoyl-[acyl-carrier protein] + NADP+ | cytosol | 1.1.1.100 | WP_068200681.1 or WP_068201532.1 or WP_068204899.1 | -
3HAD181: 3-hydroxyacyl-[acyl-carrier-protein] dehydratase (n-C18:1) | (R)-3-hydroxy-cis-vacc-11-enoyl-[acyl-carrier protein] -> H2O + Trans-3-cis-11-vacceoyl-[acyl-carrier protein] | cytosol | 4.2.1.61 | - | -
EAR181x: Enoyl-[acyl-carrier-protein] reductase (NADH) (n-C18:1) | H+ + NADH + Trans-3-cis-11-vacceoyl-[acyl-carrier protein] -> NAD+ + Cis-octadec-11-enoyl-[acyl-carrier protein] (n-C18:1) | cytosol | 1.3.1.9 | - | -
AACPS3: Acyl-[acyl-carrier-protein] synthetase  (n-C16:0) | Acyl carrier protein + ATP + Hexadecanoate (n-C16:0) -> AMP + Palmitoyl-ACP (n-C16:0ACP) + Diphosphate | cytosol | 6.2.1.20 | WP_068200803.1 | -
AACPS4: Acyl-[acyl-carrier-protein] synthetase  (n-C16:1) | Acyl carrier protein + ATP + Hexadecenoate (n-C16:1) -> AMP + Cis-hexadec-9-enoyl-[acyl-carrier protein] (n-C16:1) + Diphosphate | cytosol | - | WP_068200803.1 | -
FA161ACPHi: Fatty-acyl-ACP hydrolase | H2O + Cis-hexadec-9-enoyl-[acyl-carrier protein] (n-C16:1) -> Acyl carrier protein + H+ + Hexadecenoate (n-C16:1) | cytosol | 3.1.2.14 | - | -
AACPS5: Acyl-[acyl-carrier-protein] synthetase  (n-C18:1) | Acyl carrier protein + ATP + Octadecenoate (n-C18:1) -> AMP + Cis-octadec-11-enoyl-[acyl-carrier protein] (n-C18:1) + Diphosphate | cytosol | - | WP_068200803.1 | -
AACPS6: Acyl-[acyl-carrier-protein] synthetase  (n-C18:0) | Acyl carrier protein + ATP + Octadecanoate (n-C18:0) -> AMP + Octadecanoyl-ACP (n-C18:0ACP) + Diphosphate | cytosol | 6.2.1.20 | WP_068200803.1 | -
AACPS7: Acyl-[acyl-carrier-protein] synthetase  (n-C12:0) | Acyl carrier protein + ATP + Dodecanoate (n-C12:0) -> AMP + Dodecanoyl-ACP (n-C12:0ACP) + Diphosphate | cytosol | 6.2.1. | WP_068200803.1 | -
3OAS140: 3-oxoacyl-[acyl-carrier-protein] synthase (n-C14:0) | Dodecanoyl-ACP (n-C12:0ACP) + H+ + Malonyl-[acyl-carrier protein] -> 3-Oxotetradecanoyl-[acyl-carrier protein] + Acyl carrier protein + CO2 | cytosol | 2.3.1.86 | WP_068200642.1 | -
3OAR140: 3-oxoacyl-[acyl-carrier-protein] reductase (n-C14:0) | 3-Oxotetradecanoyl-[acyl-carrier protein] + H+ + NADPH <-> (R)-3-Hydroxytetradecanoyl-[acyl-carrier protein] + NADP+ | cytosol | 2.3.1.86 | WP_068200681.1 or WP_068201532.1 or WP_068204899.1 | -
AACPS8: Acyl-[acyl-carrier-protein] synthetase  (n-C10:0) | Acyl carrier protein + ATP + Decanoate (n-C10:0) -> AMP + Decanoyl-ACP (n-C10:0ACP) + Diphosphate | cytosol | 6.2.1.20 | WP_068200803.1 | -
3OAS120: 3-oxoacyl-[acyl-carrier-protein] synthase (n-C12:0) | Decanoyl-ACP (n-C10:0ACP) + H+ + Malonyl-[acyl-carrier protein] -> 3-Oxododecanoyl-[acyl-carrier protein] + Acyl carrier protein + CO2 | cytosol | 2.3.1.86 | WP_068200642.1 | -
3OAR120: 3-oxoacyl-[acyl-carrier-protein] reductase (n-C12:0) | 3-Oxododecanoyl-[acyl-carrier protein] + H+ + NADPH <-> (R)-3-Hydroxydodecanoyl-[acyl-carrier protein] + NADP+ | cytosol | 2.3.1.86 | WP_068200681.1 or WP_068201532.1 or WP_068204899.1 | -
AACPS9: Acyl-[acyl-carrier-protein] synthetase  (n-C8:0) | Acyl carrier protein + ATP + Octanoate (n-C8:0) -> AMP + Octanoyl-ACP (n-C8:0ACP) + Diphosphate | cytosol | 6.2.1. | WP_068200803.1 | -
3OAS100: 3-oxoacyl-[acyl-carrier-protein] synthase (n-C10:0) | H+ + Malonyl-[acyl-carrier protein] + Octanoyl-ACP (n-C8:0ACP) -> 3-Oxodecanoyl-[acyl-carrier protein] + Acyl carrier protein + CO2 | cytosol | 2.3.1.86 | WP_068200642.1 | -
3OAR100: 3-oxoacyl-[acyl-carrier-protein] reductase (n-C10:0) | 3-Oxodecanoyl-[acyl-carrier protein] + H+ + NADPH <-> (R)-3-Hydroxydecanoyl-[acyl-carrier protein] + NADP+ | cytosol | 2.3.1.86 | WP_068200681.1 or WP_068201532.1 or WP_068204899.1 | -
3HAD100: 3-hydroxyacyl-[acyl-carrier-protein] dehydratase (n-C10:0) | (R)-3-Hydroxydecanoyl-[acyl-carrier protein] -> H2O + Trans-Dec-2-enoyl-[acyl-carrier protein] | cytosol | 4.2.1.59 | - | -
T2DECAI: Trans-2-decenoyl-ACP isomerase | Trans-Dec-2-enoyl-[acyl-carrier protein] <-> Cis-dec-3-enoyl-[acyl-carrier protein] (n-C10:1) | cytosol | - | - | -
3OAS121: 3-oxoacyl-[acyl-carrier-protein] synthase (n-C12:1) | Cis-dec-3-enoyl-[acyl-carrier protein] (n-C10:1) + H+ + Malonyl-[acyl-carrier protein] -> 3-oxo-cis-dodec-5-enoyl-[acyl-carrier protein] + Acyl carrier protein + CO2 | cytosol | 2.3.1.41 | WP_068200642.1 | -
3OAR121: 3-oxoacyl-[acyl-carrier-protein] reductase (n-C12:1) | 3-oxo-cis-dodec-5-enoyl-[acyl-carrier protein] + H+ + NADPH -> (R)-3-hydroxy-cis-dodec-5-enoyl-[acyl-carrier protein] + NADP+ | cytosol | 1.1.1.100 | WP_068200681.1 or WP_068201532.1 or WP_068204899.1 | -
3HAD121: 3-hydroxyacyl-[acyl-carrier-protein] dehydratase (n-C12:1) | (R)-3-hydroxy-cis-dodec-5-enoyl-[acyl-carrier protein] -> H2O + Trans-3-cis-5-dodecenoyl-[acyl-carrier protein] | cytosol | 4.2.1.61 | - | -
EAR121x: Enoyl-[acyl-carrier-protein] reductase (NADH) (n-C12:1) | H+ + NADH + Trans-3-cis-5-dodecenoyl-[acyl-carrier protein] -> Cis-dodec-5-enoyl-[acyl-carrier protein] (n-C12:1) + NAD+ | cytosol | 1.3.1.9 | - | -
3OAS141: 3-oxoacyl-[acyl-carrier-protein] synthase (n-C14:1) | Cis-dodec-5-enoyl-[acyl-carrier protein] (n-C12:1) + H+ + Malonyl-[acyl-carrier protein] -> 3-oxo-cis-myristol-7-eoyl-[acyl-carrier protein] + Acyl carrier protein + CO2 | cytosol | 2.3.1.41 | WP_068200642.1 | -
3OAR141: 3-oxoacyl-[acyl-carrier-protein] reductase (n-C14:1) | 3-oxo-cis-myristol-7-eoyl-[acyl-carrier protein] + H+ + NADPH -> (R)-3-hydroxy-cis-myristol-7-eoyl-[acyl-carrier protein] + NADP+ | cytosol | 1.1.1.100 | WP_068200681.1 or WP_068201532.1 or WP_068204899.1 | -
3HAD141: 3-hydroxyacyl-[acyl-carrier-protein] dehydratase (n-C14:1) | (R)-3-hydroxy-cis-myristol-7-eoyl-[acyl-carrier protein] -> H2O + Trans-3-cis-7-myristoleoyl-[acyl-carrier protein] | cytosol | 4.2.1.61 | - | -
EAR141y: Enoyl-[acyl-carrier-protein] reductase (NADPH) (n-C14:1) | H+ + NADPH + Trans-3-cis-7-myristoleoyl-[acyl-carrier protein] -> NADP+ + Cis-tetradec-7-enoyl-[acyl-carrier protein] (n-C14:1) | cytosol | 1.3.1.10 | - | -
FA141ACPHi: Fatty-acyl-ACP hydrolase | H2O + Cis-tetradec-7-enoyl-[acyl-carrier protein] (n-C14:1) -> Acyl carrier protein + H+ + Tetradecenoate (n-C14:1) | cytosol | 3.1.2.14 | - | -
ALAALAr: D-alanine-D-alanine ligase (reversible) | 2 D-Alanine + ATP <-> ADP + D-Alanyl-D-alanine + H+ + Phosphate | cytosol | 6.3.2.4 | WP_068200325.1 | -
UGMDDS: UDP-N-acetylmuramoyl-L-alanyl-D-glutamyl-meso-2,6-diaminopimeloyl-D-alanyl-D-alanine synthetase | D-Alanyl-D-alanine + ATP + UDP-N-acetylmuramoyl-L-alanyl-D-gamma-glutamyl-meso-2,6-diaminopimelate -> ADP + H+ + Phosphate + UDP-N-acetylmuramoyl-L-alanyl-D-glutamyl-meso-2,6-diaminopimeloyl-D-alanyl-D-alanine | cytosol | 6.3.2.10 | WP_068201769.1 | -
PAPPT3: Phospho-N-acetylmuramoyl-pentapeptide-transferase (meso-2,6-diaminopimelate) | Undecaprenyl phosphate + UDP-N-acetylmuramoyl-L-alanyl-D-glutamyl-meso-2,6-diaminopimeloyl-D-alanyl-D-alanine -> Undecaprenyl-diphospho-N-acetylmuramoyl-L-alanyl-D-glutamyl-meso-2,6-diaminopimeloyl-D-alanyl-D-alanine + UMP | cytosol | 2.7.8.13 | WP_068201767.1 | -
UAGPT3: UDP-N-acetylglucosamine-N-acetylmuramyl-(pentapeptide)pyrophosphoryl-undecaprenol N-acetylglucosamine transferase | UDP-N-acetyl-D-glucosamine + Undecaprenyl-diphospho-N-acetylmuramoyl-L-alanyl-D-glutamyl-meso-2,6-diaminopimeloyl-D-alanyl-D-alanine -> H+ + Undecaprenyl-diphospho-N-acetylmuramoyl-(N-acetylglucosamine)-L-ala-D-glu-meso-2,6-diaminopimeloyl-D-ala-D-ala + UDP | cytosol | 2.4.1.227 | WP_068201759.1 | -
UAAGMDt: PBP substrate translocator | Undecaprenyl-diphospho-N-acetylmuramoyl-(N-acetylglucosamine)-L-ala-D-glu-meso-2,6-diaminopimeloyl-D-ala-D-ala [cytosol] <-> Undecaprenyl-diphospho-N-acetylmuramoyl-(N-acetylglucosamine)-L-ala-D-glu-meso-2,6-diaminopimeloyl-D-ala-D-ala [extracellular space] | several | - | WP_068201176.1 | -
ETHAAL: Ethanolamine ammonia-lyase | Ethanolamine -> Acetaldehyde + Ammonium | cytosol | 4.3.1.7 | - | -
FACOAE100: Fatty-acid-CoA thioesterase (decanoate) | Decanoyl-CoA (n-C10:0CoA) + H2O -> CoA + Decanoate (n-C10:0) + H+ | cytosol | 3.1.2.2 | WP_068202064.1 | -
FACOAE160: Fatty-acid-CoA thioesterase (hexadecanoate) | H2O + Palmitoyl-CoA (n-C16:0CoA) -> CoA + H+ + Hexadecanoate (n-C16:0) | cytosol | 3.1.2.22 | WP_068202064.1 | -
FACOAE181: Fatty-acid-CoA thioesterase (octadecenoate) | H2O + Octadecenoyl-CoA (n-C18:1CoA) -> CoA + H+ + Octadecenoate (n-C18:1) | cytosol | - | WP_068202064.1 | -
FACOAE80: Fatty-acid-CoA thioesterase (octanoate) | H2O + Octanoyl-CoA (n-C8:0CoA) -> CoA + H+ + Octanoate (n-C8:0) | cytosol | - | WP_068202064.1 | -
FACOAL120t2pp: Fatty-acid-CoA ligase (dodecanoate transport via vectoral Co-A coupling) | ATP [cytosol] + CoA [cytosol] + Dodecanoate (n-C12:0) [periplasm] + H+ [periplasm] -> AMP [cytosol] + Dodecanoyl-CoA (n-C12:0CoA) [cytosol] + H+ [cytosol] + Diphosphate [cytosol] | several | - | - | -
FACOAE120: Fatty-acid-CoA thioesterase (dodecanoate) | Dodecanoyl-CoA (n-C12:0CoA) + H2O -> CoA + Dodecanoate (n-C12:0) + H+ | cytosol | 3.1.2.2 | WP_068202064.1 | -
FACOAL140t2pp: Fatty-acid-CoA ligase (tetradecanoate transport via vectoral Co-A coupling) | ATP [cytosol] + CoA [cytosol] + H+ [periplasm] + Tetradecanoate (n-C14:0) [periplasm] -> AMP [cytosol] + H+ [cytosol] + Diphosphate [cytosol] + Tetradecanoyl-CoA (n-C14:0CoA) [cytosol] | several | - | - | -
FACOAE140: Fatty-acid-CoA thioesterase (tetradecanoate) | H2O + Tetradecanoyl-CoA (n-C14:0CoA) -> CoA + H+ + Tetradecanoate (n-C14:0) | cytosol | 3.1.2.2 | WP_068202064.1 | -
FACOAL141t2pp: Fatty-acid-CoA ligase (tetradecenoate transport via vectoral Co-A coupling) | ATP [cytosol] + CoA [cytosol] + H+ [periplasm] + Tetradecenoate (n-C14:1) [periplasm] -> AMP [cytosol] + H+ [cytosol] + Diphosphate [cytosol] + Tetradecenoyl-CoA (n-C14:1CoA) [cytosol] | several | - | - | -
FACOAE141: Fatty-acid-CoA thioesterase (tetradecenoate) | H2O + Tetradecenoyl-CoA (n-C14:1CoA) -> CoA + H+ + Tetradecenoate (n-C14:1) | cytosol | - | WP_068202064.1 | -
FACOAL161t2pp: Fatty-acid-CoA ligase (hexadecenoate transport via vectoral Co-A coupling) | ATP [cytosol] + CoA [cytosol] + H+ [periplasm] + Hexadecenoate (n-C16:1) [periplasm] -> AMP [cytosol] + H+ [cytosol] + Hexadecenoyl-CoA (n-C16:1CoA) [cytosol] + Diphosphate [cytosol] | several | - | - | -
FACOAE161: Fatty-acid-CoA thioesterase (hexadecenoate) | H2O + Hexadecenoyl-CoA (n-C16:1CoA) -> CoA + H+ + Hexadecenoate (n-C16:1) | cytosol | - | WP_068202064.1 | -
FACOAL180t2pp: Fatty-acid-CoA ligase (octadecanoate transport via vectoral Co-A coupling) | ATP [cytosol] + CoA [cytosol] + H+ [periplasm] + Octadecanoate (n-C18:0) [periplasm] -> AMP [cytosol] + H+ [cytosol] + Diphosphate [cytosol] + Stearoyl-CoA (n-C18:0CoA) [cytosol] | several | - | - | -
G1PACT: Glucosamine-1-phosphate N-acetyltransferase | Acetyl-CoA + D-Glucosamine 1-phosphate -> N-Acetyl-D-glucosamine 1-phosphate + CoA + H+ | cytosol | 2.3.1.157 | WP_083973400.1 | -
UAGDP: UDP-N-acetylglucosamine diphosphorylase | N-Acetyl-D-glucosamine 1-phosphate + H+ + UTP -> Diphosphate + UDP-N-acetyl-D-glucosamine | cytosol | 2.7.7.23 | WP_083973400.1 | -
UAGCVT: UDP-N-acetylglucosamine 1-carboxyvinyltransferase | Phosphoenolpyruvate + UDP-N-acetyl-D-glucosamine -> Phosphate + UDP-N-acetyl-3-O-(1-carboxyvinyl)-D-glucosamine | cytosol | 2.5.1.7 | WP_068200302.1 | -
UAPGR: UDP-N-acetylenolpyruvoylglucosamine reductase | H+ + NADPH + UDP-N-acetyl-3-O-(1-carboxyvinyl)-D-glucosamine -> NADP+ + UDP-N-acetylmuramate | cytosol | 1.3.1.98 | WP_068202553.1 | -
UAMAS: UDP-N-acetylmuramoyl-L-alanine synthetase | L-Alanine + ATP + UDP-N-acetylmuramate -> ADP + H+ + Phosphate + UDP-N-acetylmuramoyl-L-alanine | cytosol | 6.3.2.8 | WP_068201757.1 | -
UAMAGS: UDP-N-acetylmuramoyl-L-alanyl-D-glutamate synthetase | ATP + D-Glutamate + UDP-N-acetylmuramoyl-L-alanine -> ADP + H+ + Phosphate + UDP-N-acetylmuramoyl-L-alanyl-D-glutamate | cytosol | 6.3.2.9 | WP_068201765.1 | -
UAAGDS: UDP-N-acetylmuramoyl-L-alanyl-D-glutamyl-meso-2,6-diaminopimelate synthetase | Meso-2,6-Diaminoheptanedioate + ATP + UDP-N-acetylmuramoyl-L-alanyl-D-glutamate -> ADP + H+ + Phosphate + UDP-N-acetylmuramoyl-L-alanyl-D-gamma-glutamyl-meso-2,6-diaminopimelate | cytosol | 6.3.2.13 | WP_068201770.1 | -
G1PCTYT: Alpha-D-glucose cytidylyltransferase | CTP + D-Glucose 1-phosphate + H+ <-> Diphosphate + CDP-glucose | cytosol | 2.7.7.33 | - | -
CDPGLC46DH: CDP glucose 4 6 dehydratase | CDP-glucose -> H2O + CDP-4-dehydro-6-deoxy-D-glucose | cytosol | 4.2.1.45 | - | -
CDP4D6DGLCRx: CDP 4 dehydro 6 deoxyglucose reductase | H+ + NADH + CDP-4-dehydro-6-deoxy-D-glucose -> H2O + NAD+ + CDP-4-dehydro-3-6-dideoxy-D-glucose | cytosol | - | - | -
CDPABEQS: CDP abequose synthase | H+ + NADH + CDP-4-dehydro-3-6-dideoxy-D-glucose -> NAD+ + CDP-abequose | cytosol | - | - | -
G1PTT: Glucose-1-phosphate thymidylyltransferase | DTTP + D-Glucose 1-phosphate + H+ -> DTDPglucose + Diphosphate | cytosol | 2.7.7.24 | WP_068203893.1 or WP_068204080.1 | -
TDPGDH: DTDPglucose 4,6-dehydratase | DTDPglucose -> DTDP-4-dehydro-6-deoxy-D-glucose + H2O | cytosol | 4.2.1.46 | WP_068202904.1 or WP_068203889.1 or WP_068204082.1 | -
TDPDRE: DTDP-4-dehydrorhamnose 3,5-epimerase | DTDP-4-dehydro-6-deoxy-D-glucose -> DTDP-4-dehydro-6-deoxy-L-mannose | cytosol | 5.1.3.13 | WP_068203890.1 | -
TDPDRR: DTDP-4-dehydrorhamnose reductase | DTDP-4-dehydro-6-deoxy-L-mannose + H+ + NADPH -> DTDP-L-rhamnose + NADP+ | cytosol | 1.1.1.133 | WP_068205348.1 | -
GALUi: UTP-glucose-1-phosphate uridylyltransferase (irreversible) | D-Glucose 1-phosphate + H+ + UTP -> Diphosphate + UDPglucose | cytosol | 2.7.7.9 | WP_068201242.1 | -
UDPGD: UDPglucose 6-dehydrogenase | H2O + 2 NAD+ + UDPglucose -> 3 H+ + 2 NADH + UDP-D-glucuronate | cytosol | 1.1.1.22 | WP_068204238.1 | -
GF6PTA: Glutamine-fructose-6-phosphate transaminase | D-Fructose 6-phosphate + L-Glutamine -> D-Glucosamine 6-phosphate + L-Glutamate | cytosol | 2.6.1.16 | WP_068202501.1 | -
PGAMT: Phosphoglucosamine mutase | D-Glucosamine 1-phosphate <-> D-Glucosamine 6-phosphate | cytosol | 5.4.2.10 | - | -
GLUR: Glutamate racemase | D-Glutamate <-> L-Glutamate | cytosol | 5.1.1.3 | WP_068202202.1 | -
MAN1PT2: Mannose-1-phosphate guanylyltransferase (GDP) | GDP + H+ + D-Mannose 1-phosphate -> GDP-D-mannose + Phosphate | cytosol | 2.7.7.22 | WP_068202286.1 | -
MI1PP: Myo-inositol 1-phosphatase | H2O + 1D-myo-Inositol 1-phosphate -> Myo-Inositol + Phosphate | cytosol | 3.1.3.25 | WP_083972771.1 | -
OACT: O-antigen Acetyl-Transferase | Acetyl-CoA + Undecaprenyl diphosphate galactose-rhamnose-mannose-abequose -> CoA + Undecaprenyl diphosphate galactose-rhamnose-mannose-abequose-acetyl | cytosol | - | - | -
UDCPDP: Undecaprenyl-diphosphatase | H2O + Undecaprenyl diphosphate -> H+ + Phosphate + Undecaprenyl phosphate | cytosol | - | WP_068201437.1 or WP_083973220.1 | -